Citrate cycle (TCA cycle) - Olleya aquimaris
KEGG pathway oaq00020
Organism: Olleya aquimaris (Prokaryotes > Bacteria > Bacteroidota > Olleya)
Derived from the reference map by orthology, which does not show that the pathway is active here.
Class: Metabolism > Carbohydrate metabolism

[Citrate cycle (TCA cycle, Krebs cycle) (module M00009, complete in this genome)]
1) Acetyl-CoA + Oxaloacetate <=> Citrate. Citrate + CoA <=> Acetyl-CoA + H2O + Oxaloacetate (R00351, EC 2.3.3.1). Catalysed by citrate synthase: DZC78_06785.
2) Citrate <=> Isocitrate. Citrate <=> cis-Aconitate + H2O (R01325, EC 4.2.1.3). Catalysed by aconitate hydratase 2 / 2-methylisocitrate dehydratase: DZC78_15145; aconitate hydratase A / 2-methylisocitrate dehydratase: DZC78_15150. Then: Isocitrate <=> cis-Aconitate + H2O (R01900, EC 4.2.1.3). Catalysed by aconitate hydratase 2 / 2-methylisocitrate dehydratase: DZC78_15145; aconitate hydratase A / 2-methylisocitrate dehydratase: DZC78_15150. Alternatively: Citrate <=> Isocitrate (R01324, EC 4.2.1.3). Catalysed by aconitate hydratase 2 / 2-methylisocitrate dehydratase: DZC78_15145; aconitate hydratase A / 2-methylisocitrate dehydratase: DZC78_15150.
3) Isocitrate => 2-Oxoglutarate. Isocitrate + NADP+ <=> Oxalosuccinate + NADPH + H+ (R01899, EC 1.1.1.42). Catalysed by isocitrate dehydrogenase: DZC78_15380. Then: Oxalosuccinate <=> 2-Oxoglutarate + CO2 (R00268, EC 1.1.1.42). Catalysed by isocitrate dehydrogenase: DZC78_15380. Alternatively: Isocitrate + NADP+ <=> 2-Oxoglutarate + CO2 + NADPH + H+ (R00267, EC 1.1.1.42). Catalysed by isocitrate dehydrogenase: DZC78_15380.
4) 2-Oxoglutarate + Enzyme N6-(lipoyl)lysine => [Dihydrolipoyllysine-residue succinyltransferase] S-succinyldihydrolipoyllysine. 2-Oxoglutarate + Thiamin diphosphate <=> 3-Carboxy-1-hydroxypropyl-ThPP + CO2 (R00621, EC 1.2.4.2). Catalysed by 2-oxoglutarate dehydrogenase E1 component: DZC78_12095. Then: 3-Carboxy-1-hydroxypropyl-ThPP + Enzyme N6-(lipoyl)lysine <=> [Dihydrolipoyllysine-residue succinyltransferase] S-succinyldihydrolipoyllysine + Thiamin diphosphate (R03316, EC 1.2.4.2). Catalysed by 2-oxoglutarate dehydrogenase E1 component: DZC78_12095. Alternatively: 2-Oxoglutarate + Enzyme N6-(lipoyl)lysine <=> [Dihydrolipoyllysine-residue succinyltransferase] S-succinyldihydrolipoyllysine + CO2 (R01700, EC 1.2.4.2). Catalysed by 2-oxoglutarate dehydrogenase E1 component: DZC78_12095.
5) [Dihydrolipoyllysine-residue succinyltransferase] S-succinyldihydrolipoyllysine <=> Succinyl-CoA + Enzyme N6-(dihydrolipoyl)lysine. Succinyl-CoA + Enzyme N6-(dihydrolipoyl)lysine <=> CoA + [Dihydrolipoyllysine-residue succinyltransferase] S-succinyldihydrolipoyllysine (R02570, EC 2.3.1.61). Catalysed by 2-oxoglutarate dehydrogenase E2 component (dihydrolipoamide succinyltransferase): DZC78_12105, DZC78_14660.
6) Enzyme N6-(dihydrolipoyl)lysine <=> Enzyme N6-(lipoyl)lysine. Enzyme N6-(dihydrolipoyl)lysine + NAD+ <=> Enzyme N6-(lipoyl)lysine + NADH + H+ (R07618, EC 1.8.1.4). Catalysed by dihydrolipoyl dehydrogenase: lpdA (DZC78_01200), lpdA (DZC78_03335).
7) Succinyl-CoA <=> Succinate. ATP + Succinate + CoA <=> ADP + Orthophosphate + Succinyl-CoA (R00405, EC 6.2.1.5). Catalysed by succinyl-CoA synthetase alpha subunit: DZC78_01775; succinyl-CoA synthetase beta subunit: DZC78_14355.
8) Succinate <=> Fumarate. Quinone + Succinate <=> Hydroquinone + Fumarate (R02164, EC 1.3.5.1). Catalysed by succinate dehydrogenase flavoprotein subunit: DZC78_11330; succinate dehydrogenase iron-sulfur subunit: DZC78_11335; succinate dehydrogenase cytochrome b subunit: DZC78_11325.
9) Fumarate <=> (S)-Malate. (S)-Malate <=> Fumarate + H2O (R01082, EC 4.2.1.2). Catalysed by fumarate hydratase, class II: fumC (DZC78_03020).
10) (S)-Malate => Oxaloacetate. (S)-Malate + NAD+ <=> Oxaloacetate + NADH + H+ (R00342, EC 1.1.1.37). Catalysed by malate dehydrogenase: DZC78_06655. Alternatively: (S)-Malate + Quinone <=> Oxaloacetate + Hydroquinone (R00361, EC 1.1.5.4). Catalysed by malate dehydrogenase (quinone): mqo (DZC78_00355).

[Pyruvate oxidation, pyruvate => acetyl-CoA (module M00307, complete in this genome)]
1) Pyruvate + Thiamin diphosphate => 2-(alpha-Hydroxyethyl)thiamine diphosphate. Pyruvate + Thiamin diphosphate <=> 2-(alpha-Hydroxyethyl)thiamine diphosphate + CO2 (R00014, EC 1.2.4.1). Catalysed by pyruvate dehydrogenase E1 component subunit alpha: pdhA (DZC78_07265); pyruvate dehydrogenase E1 component subunit beta: DZC78_13035.
2) 2-(alpha-Hydroxyethyl)thiamine diphosphate + Enzyme N6-(lipoyl)lysine <=> [Dihydrolipoyllysine-residue acetyltransferase] S-acetyldihydrolipoyllysine + Thiamin diphosphate (R03270, EC 1.2.4.1). Catalysed by pyruvate dehydrogenase E1 component subunit alpha: pdhA; pyruvate dehydrogenase E1 component subunit beta: DZC78_13035.
3) [Dihydrolipoyllysine-residue acetyltransferase] S-acetyldihydrolipoyllysine <=> Acetyl-CoA + Enzyme N6-(dihydrolipoyl)lysine. Acetyl-CoA + Enzyme N6-(dihydrolipoyl)lysine <=> CoA + [Dihydrolipoyllysine-residue acetyltransferase] S-acetyldihydrolipoyllysine (R02569, EC 2.3.1.12). Catalysed by pyruvate dehydrogenase E2 component (dihydrolipoyllysine-residue acetyltransferase): DZC78_07260.
- Alternative to steps 1-3: Pyruvate => Acetyl-CoA. Pyruvate + CoA + NAD+ <=> Acetyl-CoA + CO2 + NADH + H+ (R00209, EC 1.2.1.104). Catalysed by pyruvate dehydrogenase E1 component subunit alpha: pdhA; pyruvate dehydrogenase E1 component subunit beta: DZC78_13035; dihydrolipoyl dehydrogenase: lpdA; pyruvate dehydrogenase E2 component (dihydrolipoyllysine-residue acetyltransferase): DZC78_07260.
4) Enzyme N6-(dihydrolipoyl)lysine <=> Enzyme N6-(lipoyl)lysine. Reaction R07618 (lpdA), as in step 6 of module M00009.

[Further reactions]
- Oxaloacetate => Phosphoenolpyruvate. ATP + Oxaloacetate <=> ADP + Phosphoenolpyruvate + CO2 (R00341, EC 4.1.1.49). Catalysed by phosphoenolpyruvate carboxykinase (ATP): pckA (DZC78_08815).
- Pyruvate => Oxaloacetate. ATP + Pyruvate + HCO3- <=> ADP + Orthophosphate + Oxaloacetate (R00344, EC 6.4.1.1). Catalysed by pyruvate carboxylase subunit A: accC (DZC78_03545).

[Modules complete in this genome]
- Citrate cycle, first carbon oxidation, oxaloacetate => 2-oxoglutarate (M00010)
- Citrate cycle, second carbon oxidation, 2-oxoglutarate => oxaloacetate (M00011)
- Gluconeogenesis, oxaloacetate => fructose-6P (M00003)
- Citrate cycle (TCA cycle, Krebs cycle) (M00009)
- Pyruvate oxidation, pyruvate => acetyl-CoA (M00307)
